TRNA-queuosine biosynthesis in Kyrpidia tusciae DSM 2912

Class: tRNA modification. Proteins placed by automatic annotation (unreviewed entries).

Member: preQ1 synthase (EC 1.7.1.13). Genes: queF (Btus_2372, D5WSL9)
  7-aminomethyl-7-carbaguanine + 2 NADP(+) = 7-cyano-7-carbaguanine + 2 NADPH + 3 H(+) [RHEA:13409]
Member: tRNA-guanosine(34) preQ1 transglycosylase (EC 2.4.2.29). Genes: tgt (Btus_0987, D5WWM5)
  7-aminomethyl-7-carbaguanine + guanosine(34) in tRNA = 7-aminomethyl-7-carbaguanosine(34) in tRNA + guanine [RHEA:24104]
Member: S-adenosylmethionine:tRNA ribosyltransferase-isomerase (EC 2.4.99.17). Genes: queA (Btus_0986, D5WWM4)
  7-aminomethyl-7-carbaguanosine(34) in tRNA + S-adenosyl-L-methionine = epoxyqueuosine(34) in tRNA + adenine + L-methionine + 2 H(+) [RHEA:32155]
